L-methionine biosynthesis via de novo pathway in Mucilaginibacter frigoritolerans

Class: Amino-acid biosynthesis. Proteins placed by automatic annotation (unreviewed entries).

Sub-pathway: L-homoserine from L-aspartate
Step 1 of 3: aspartate kinase (EC 2.7.2.4). Genes: JN11_04747 (A0A562TMS5), JN11_03143 (A0A562TY89)
  L-aspartate + ATP = 4-phospho-L-aspartate + ADP [RHEA:23776]
Step 1 of 3: aspartate kinase (EC 2.7.2.4); homoserine dehydrogenase (EC 1.1.1.3). Genes: JN11_01291 (A0A562U9V0)
  L-aspartate + ATP = 4-phospho-L-aspartate + ADP [RHEA:23776]
  L-homoserine + NAD(+) = L-aspartate 4-semialdehyde + NADH + H(+) [RHEA:15757]
  L-homoserine + NADP(+) = L-aspartate 4-semialdehyde + NADPH + H(+) [RHEA:15761]
Step 2 of 3: aspartate-semialdehyde dehydrogenase (EC 1.2.1.11). Genes: asd (JN11_01221, A0A562U9P6)
  L-aspartate 4-semialdehyde + phosphate + NADP(+) = 4-phospho-L-aspartate + NADPH + H(+) [RHEA:24284]
Step 3 of 3: homoserine dehydrogenase (EC 1.1.1.3). Genes: JN11_00660 (A0A562UHM1)
  L-homoserine + NADP(+) = L-aspartate 4-semialdehyde + NADPH + H(+) [RHEA:15761]

Sub-pathway: L-methionine from L-homocysteine (MetE route)
Step 1 of 1: 5-methyltetrahydropteroyltriglutamate--homocysteine S-methyltransferase (EC 2.1.1.14). Genes: metE (JN11_00135, A0A562UGB8)
  5-methyltetrahydropteroyltri-L-glutamate + L-homocysteine = tetrahydropteroyltri-L-glutamate + L-methionine [RHEA:21196]

Sub-pathway: L-methionine from L-homocysteine (MetH route)
Step 1 of 1: methionine synthase (EC 2.1.1.13). Genes: JN11_00265 (A0A562UFN1)
  (6S)-5-methyl-5,6,7,8-tetrahydrofolate + L-homocysteine = (6S)-5,6,7,8-tetrahydrofolate + L-methionine [RHEA:11172]

Sub-pathway: O-acetyl-L-homoserine from L-homoserine
Step 1 of 1: homoserine O-acetyltransferase (EC 2.3.1.31). Genes: metXA (JN11_00661, A0A562UGK6)
  L-homoserine + acetyl-CoA = O-acetyl-L-homoserine + CoA [RHEA:13701]
